Tetrahydrofolate interconversion in Pedionomus torquatus

Class: One-carbon metabolism. Proteins placed by automatic annotation (unreviewed entries).

Member: glycine hydroxymethyltransferase (EC 2.1.2.1). Genes: Shmt1 (PEDTOR_R01009, A0A7K6NA20)
  (6R)-5,10-methylene-5,6,7,8-tetrahydrofolate + glycine + H2O = (6S)-5,6,7,8-tetrahydrofolate + L-serine [RHEA:15481]
Member: methylenetetrahydrofolate reductase (NADPH) (EC 1.5.1.53); methylenetetrahydrofolate reductase [NAD(P)H] (EC 1.5.1.20). Genes: Mthfr (PEDTOR_R05747, A0A7K6NDI7)
  (6S)-5-methyl-5,6,7,8-tetrahydrofolate + NADP(+) = (6R)-5,10-methylene-5,6,7,8-tetrahydrofolate + NADPH + H(+) [RHEA:19817]
Member: formate--tetrahydrofolate ligase (EC 6.3.4.3). Genes: Mthfd1l (PEDTOR_R11930, A0A7K6N3N6)
  (6S)-5,6,7,8-tetrahydrofolate + formate + ATP = (6R)-10-formyltetrahydrofolate + ADP + phosphate [RHEA:20221]
Member: methenyltetrahydrofolate cyclohydrolase (EC 3.5.4.9); formate--tetrahydrofolate ligase (EC 6.3.4.3). Genes: Mthfd1 (PEDTOR_R03057, A0A7K6NLL1)
  (6R)-5,10-methenyltetrahydrofolate + H2O = (6R)-10-formyltetrahydrofolate + H(+) [RHEA:23700]
  (6S)-5,6,7,8-tetrahydrofolate + formate + ATP = (6R)-10-formyltetrahydrofolate + ADP + phosphate [RHEA:20221]
